MapMan bin: Protein homeostasis > proteolysis > metallopeptidase activities > FtsH endopeptidase activities > FtsH mitochondrial protease complexes > FtsH3/10 matrix-AAA protease heterodimers > component Fts3/10
Species: Cenchrus purpureus
Database: MapMan bin assignment (PLAZA 5.0)
Identifier: 19.4.5.8.1.2.1
Parent bin: Protein homeostasis > proteolysis > metallopeptidase activities > FtsH endopeptidase activities > FtsH mitochondrial protease complexes > FtsH3/10 matrix-AAA protease heterodimers

Genes assigned to this bin (3):
- GWHGAORA030988
- GWHGAORA038176
- GWHGAORA045411
